Serine biosynthesis in Ephemeroptericola cinctiostellae F02

Genome GCF_003339525.1 (Betaproteobacteria); 4 of 4 orthologous groups present.

- SerA, Phosphoglycerate dehydrogenase (COG0111; EC 1.1.1.95): DTO96_RS01570 (WP_114561889.1, 315 aa)
  (2R)-3-phosphoglycerate + NAD(+) = 3-phosphooxypyruvate + NADH + H(+)
- SerC, Phosphoserine aminotransferase (COG1932; EC 2.6.1.52): DTO96_RS01615 (WP_114563874.1, 369 aa)
  (1) O-phospho-L-serine + 2-oxoglutarate = 3-phosphooxypyruvate + L-glutamate. (2) 4-(phosphooxy)-L-threonine + 2-oxoglutarate = (R)-3-hydroxy-2-oxo-4-phosphooxybutanoate + L-glutamate
- SerB, Phosphoserine phosphatase (COG0560; EC 3.1.3.3): DTO96_RS00795 (WP_114561753.1, 521 aa), DTO96_RS07805 (WP_114562981.1, 231 aa), DTO96_RS11580 (WP_114564045.1, 281 aa)
  (1) O-phospho-L-serine + H2O = L-serine + phosphate. (2) O-phospho-D-serine + H2O = D-serine + phosphate
- GlyA, Glycine/serine hydroxymethyltransferase (COG0112; EC 2.1.2.1): DTO96_RS04875 (WP_114562468.1, 415 aa)
  (6R)-5,10-methylene-5,6,7,8-tetrahydrofolate + glycine + H2O = (6S)-5,6,7,8-tetrahydrofolate + L-serine
